Pathway: Pyrimidine metabolism - Campylobacter curvus
KEGG pathway ccv00240
Organism: Campylobacter curvus (Prokaryotes > Bacteria > Campylobacterota > Campylobacter)
Projected from a reference pathway through KEGG orthologs, so not all of it need apply to this organism.
Class: Metabolism > Nucleotide metabolism

[Pyrimidine ribonucleotide biosynthesis, UMP => UDP/UTP,CDP/CTP (module M00052, complete in this genome)]
(1) UMP <=> UDP. ATP + UMP <=> ADP + UDP (R00158, EC 2.7.4.22). Catalysed by uridylate kinase: pyrH (CCV52592_0481).
(2) UDP <=> UTP. ATP + UDP <=> ADP + UTP (R00156, EC 2.7.4.6). Catalysed by nucleoside-diphosphate kinase: ndk (CCV52592_1702).
(3) UTP => CTP. ATP + UTP + Ammonia <=> ADP + Orthophosphate + CTP (R00571, EC 6.3.4.2). Catalysed by CTP synthase: pyrG (CCV52592_2084). Alternatively: ATP + UTP + L-Glutamine + H2O <=> ADP + Orthophosphate + CTP + L-Glutamate (R00573, EC 6.3.4.2). Catalysed by CTP synthase: pyrG.
(4) CTP <=> CDP. ATP + CDP <=> ADP + CTP (R00570, EC 2.7.4.6). Catalysed by nucleoside-diphosphate kinase: ndk.

[Deoxyribonucleotide biosynthesis, ADP/GDP/CDP/UDP => dATP/dGTP/dCTP/dUTP (module M00053, complete in this genome)]
(1) ADP => dADP. dADP + Thioredoxin disulfide + H2O <=> Thioredoxin + ADP (R02017, EC 1.17.4.1). Catalysed by ribonucleoside-diphosphate reductase alpha chain: nrdA (CCV52592_1122); ribonucleoside-diphosphate reductase beta chain: nrdB (CCV52592_2093).
(2) dADP => dATP. ATP + dADP <=> ADP + dATP (R01137, EC 2.7.4.6). Catalysed by nucleoside-diphosphate kinase: ndk.
(3) New starting compound: GDP => dGDP. dGDP + Thioredoxin disulfide + H2O <=> GDP + Thioredoxin (R02019, EC 1.17.4.1). Catalysed by ribonucleoside-diphosphate reductase alpha chain: nrdA; ribonucleoside-diphosphate reductase beta chain: nrdB.
(4) dGDP => dGTP. ATP + dGDP <=> ADP + dGTP (R01857, EC 2.7.4.6). Catalysed by nucleoside-diphosphate kinase: ndk.
(5) New starting compound: CDP => dCDP. dCDP + Thioredoxin disulfide + H2O <=> Thioredoxin + CDP (R02024, EC 1.17.4.1). Catalysed by ribonucleoside-diphosphate reductase alpha chain: nrdA; ribonucleoside-diphosphate reductase beta chain: nrdB.
(6) dCDP <=> dCTP. ATP + dCDP <=> ADP + dCTP (R02326, EC 2.7.4.6). Catalysed by nucleoside-diphosphate kinase: ndk.
(7) New starting compound: UDP => dUDP. dUDP + Thioredoxin disulfide + H2O <=> Thioredoxin + UDP (R02018, EC 1.17.4.1). Catalysed by ribonucleoside-diphosphate reductase alpha chain: nrdA; ribonucleoside-diphosphate reductase beta chain: nrdB.
(8) dUDP <=> dUTP. ATP + dUDP <=> ADP + dUTP (R02331, EC 2.7.4.6). Catalysed by nucleoside-diphosphate kinase: ndk.

[De novo pyrimidine biosynthesis, glutamine (+ PRPP) => UMP (module M00051, partly present)]
(1) L-Glutamine => Carbamoyl phosphate. 2 ATP + L-Glutamine + HCO3- + H2O <=> 2 ADP + Orthophosphate + L-Glutamate + Carbamoyl phosphate (R00575, EC 6.3.5.5). Catalysed by carbamoyl-phosphate synthase large subunit: carB (CCV52592_0870); carbamoyl-phosphate synthase small subunit: carA (CCV52592_0898).
(2) Carbamoyl phosphate => N-Carbamoyl-L-aspartate. Carbamoyl phosphate + L-Aspartate <=> Orthophosphate + N-Carbamoyl-L-aspartate (R01397, EC 2.1.3.2). Catalysed by aspartate carbamoyltransferase catalytic subunit: pyrB (CCV52592_0155).
(3) N-Carbamoyl-L-aspartate <=> (S)-Dihydroorotate. (S)-Dihydroorotate + H2O <=> N-Carbamoyl-L-aspartate (R01993, EC 3.5.2.3). Catalysed by dihydroorotase: pyrC2 (CCV52592_0154).
(4) (S)-Dihydroorotate <=> Orotate. (S)-Dihydroorotate + Quinone <=> Orotate + Hydroquinone (R01868, EC 1.3.5.2). Catalysed by dihydroorotate dehydrogenase: pyrD (CCV52592_1140).
(5) Orotate + 5-Phospho-alpha-D-ribose 1-diphosphate <=> Orotidine 5'-phosphate. Orotidine 5'-phosphate + Diphosphate <=> Orotate + 5-Phospho-alpha-D-ribose 1-diphosphate (R01870, EC 2.4.2.10). Catalysed by orotate phosphoribosyltransferase: pyrE (CCV52592_2109).
(6) Orotidine 5'-phosphate => UMP. Orotidine 5'-phosphate <=> UMP + CO2 (R00965, EC 4.1.1.23). Catalysed by orotidine-5'-phosphate decarboxylase: pyrF (CCV52592_1179).

[Pyrimidine deoxyribonucleotide biosynthesis, UDP => dTTP (module M00938, partly present)]
(1) UDP => dUDP. Reaction R02018 (nrdA, nrdB), as in step 7 of module M00053.
(2) dUDP <=> dUTP. Reaction R02331 (ndk), as in step 8 of module M00053.
(3) dUTP => dUMP. Reaction R02100. No gene is listed for this step.
(4) dUMP => dTMP. 5,10-Methylenetetrahydrofolate + dUMP + NADPH + H+ <=> Tetrahydrofolate + dTMP + NADP+ (R06613, EC 2.1.1.148). Catalysed by thymidylate synthase (FAD): thyX (CCV52592_2063).
(5) dTMP => dTDP. ATP + dTMP <=> ADP + dTDP (R02094, EC 2.7.4.9). Catalysed by dTMP kinase: tmk (CCV52592_1098).
(6) dTDP <=> dTTP. ATP + dTDP <=> ADP + dTTP (R02093, EC 2.7.4.6). Catalysed by nucleoside-diphosphate kinase: ndk.

[Further reactions]
3-Oxopropanoate => 3-Hydroxypropanoate. 3-Hydroxypropanoate + NADP+ <=> 3-Oxopropanoate + NADPH + H+ (R09289, EC 1.1.1.-). Catalysed by 3-hydroxy acid dehydrogenase / malonic semialdehyde reductase: CCV52592_1418.
Uracil => UMP. UMP + Diphosphate <=> Uracil + 5-Phospho-alpha-D-ribose 1-diphosphate (R00966, EC 2.4.2.9). Catalysed by uracil phosphoribosyltransferase: upp (CCV52592_0546).
UMP => Uridine. UMP + H2O <=> Uridine + Orthophosphate (R00963, EC 3.1.3.5). Catalysed by 5'/3'-nucleotidase: surE (CCV52592_1650).
dUMP => dUDP. ATP + dUMP <=> ADP + dUDP (R02098, EC 2.7.4.9). Catalysed by dTMP kinase: tmk.
dUMP => Deoxyuridine. dUMP + H2O <=> Deoxyuridine + Orthophosphate (R02102, EC 3.1.3.5). Catalysed by 5'/3'-nucleotidase: surE.
dTMP => Thymidine. dTMP + H2O <=> Thymidine + Orthophosphate (R01569, EC 3.1.3.5). Catalysed by 5'/3'-nucleotidase: surE.
dTTP => dTMP. dTTP + H2O <=> dTMP + Diphosphate (R11323, EC 3.6.1.-). Catalysed by nucleoside triphosphate pyrophosphatase: maf (CCV52592_0684).
UTP => UMP. UTP + H2O <=> UMP + Diphosphate (R00662, EC 3.6.1.-). Catalysed by nucleoside triphosphate pyrophosphatase: maf.
UTP => dUTP. UTP + Formate <=> dUTP + CO2 + H2O (R11635, EC 1.1.98.6). Catalysed by ribonucleoside-triphosphate reductase (formate): nrdD2 (CCV52592_1124).
CTP => CMP. CTP + H2O <=> CMP + Diphosphate (R00515, EC 3.6.1.-). Catalysed by nucleoside triphosphate pyrophosphatase: maf.
CMP => Cytidine. CMP + H2O <=> Cytidine + Orthophosphate (R00511, EC 3.1.3.5). Catalysed by 5'/3'-nucleotidase: surE.
dCMP => Deoxycytidine. dCMP + H2O <=> Deoxycytidine + Orthophosphate (R01664, EC 3.1.3.5). Catalysed by 5'/3'-nucleotidase: surE.
2'-Deoxy-5-hydroxymethylcytidine-5'-diphosphate => 2'-Deoxy-5-hydroxymethylcytidine-5'-triphosphate. 2'-Deoxy-5-hydroxymethylcytidine-5'-diphosphate + ATP <=> 2'-Deoxy-5-hydroxymethylcytidine-5'-triphosphate + ADP (R00139, EC 2.7.4.6). Catalysed by nucleoside-diphosphate kinase: ndk.
dCTP => dUTP. dCTP + H2O <=> dUTP + Ammonia (R02325, EC 3.5.4.13). Catalysed by dCTP deaminase: dcd (CCV52592_0559).
CTP => dCTP. CTP + Formate <=> dCTP + CO2 + H2O (R11636, EC 1.1.98.6). Catalysed by ribonucleoside-triphosphate reductase (formate): nrdD2.
3'-UMP => Uridine. 3'-UMP + H2O <=> Uridine + Orthophosphate (R01877, EC 3.1.3.6). Catalysed by 5'/3'-nucleotidase: surE.
3'-CMP => Cytidine. 3'-CMP + H2O <=> Cytidine + Orthophosphate (R02370, EC 3.1.3.6). Catalysed by 5'/3'-nucleotidase: surE.

[Modules complete in this genome]
Pyrimidine ribonucleotide biosynthesis, UMP => UDP/UTP,CDP/CTP (M00052)
Deoxyribonucleotide biosynthesis, ADP/GDP/CDP/UDP => dATP/dGTP/dCTP/dUTP (M00053)
